EMBL GEMs Acinetobacter boissieri ANC 4422: Cell Envelope Biosynthesis
Organism: Acinetobacter boissieri ANC 4422
123 reactions and 36 genes.
The model file names no subsystems; reactions are grouped by the subsystem or pathway that their identifiers have in BiGG, VMH, KEGG or MetaCyc, so a group may be only a fragment of its pathway.

reaction | equation | compartment | EC | gene rule | PMID
3-oxoacyl-[acyl-carrier-protein] reductase (n-C4:0) | Acetoacetyl-ACP + H+ + NADPH <-> (3R)-3-Hydroxyacyl-[acyl-carrier protein] + NADP+ | cytosol | 1.1.1.100 | WP_092747617.1 or WP_092748230.1 or WP_092748276.1 | -
3-hydroxyacyl-[acyl-carrier-protein] dehydratase (n-C4:0) | (3R)-3-Hydroxyacyl-[acyl-carrier protein] -> But-2-enoyl-[acyl-carrier protein] + H2O | cytosol | 4.2.1.58 | WP_092747136.1 | -
Enoyl-[acyl-carrier-protein] reductase (NADH) (n-C4:0) | But-2-enoyl-[acyl-carrier protein] + H+ + NADH -> Butyryl-ACP (n-C4:0ACP) + NAD+ | cytosol | 2.3.1.- | WP_092746344.1 | -
3-oxoacyl-[acyl-carrier-protein] synthase (n-C6:0) | Butyryl-ACP (n-C4:0ACP) + H+ + Malonyl-[acyl-carrier protein] -> 3-Oxohexanoyl-[acyl-carrier protein] + Acyl carrier protein + CO2 | cytosol | 2.3.1.86 | WP_092749496.1 | -
3-oxoacyl-[acyl-carrier-protein] reductase (n-C6:0) | 3-Oxohexanoyl-[acyl-carrier protein] + H+ + NADPH <-> (R)-3-Hydroxyhexanoyl-[acyl-carrier protein] + NADP+ | cytosol | 2.3.1.86 | WP_092747617.1 or WP_092748230.1 or WP_092748276.1 | -
3-hydroxyacyl-[acyl-carrier-protein] dehydratase (n-C6:0) | (R)-3-Hydroxyhexanoyl-[acyl-carrier protein] -> H2O + Trans-Hex-2-enoyl-[acyl-carrier protein] | cytosol | 4.2.1.59 | WP_092747136.1 | -
Enoyl-[acyl-carrier-protein] reductase (NADH) (n-C6:0) | H+ + NADH + Trans-Hex-2-enoyl-[acyl-carrier protein] -> Hexanoyl-ACP (n-C6:0ACP) + NAD+ | cytosol | 2.3.1.- | WP_092746344.1 | -
3-oxoacyl-[acyl-carrier-protein] synthase (n-C8:0) | H+ + Hexanoyl-ACP (n-C6:0ACP) + Malonyl-[acyl-carrier protein] -> 3-Oxooctanoyl-[acyl-carrier protein] + Acyl carrier protein + CO2 | cytosol | 2.3.1.86 | WP_092749496.1 | -
3-oxoacyl-[acyl-carrier-protein] reductase (n-C8:0) | 3-Oxooctanoyl-[acyl-carrier protein] + H+ + NADPH <-> (R)-3-Hydroxyoctanoyl-[acyl-carrier protein] + NADP+ | cytosol | 2.3.1.86 | WP_092747617.1 or WP_092748230.1 or WP_092748276.1 | -
3-hydroxyacyl-[acyl-carrier-protein] dehydratase (n-C8:0) | (R)-3-Hydroxyoctanoyl-[acyl-carrier protein] -> H2O + Trans-Oct-2-enoyl-[acyl-carrier protein] | cytosol | 4.2.1.59 | WP_092747136.1 | -
Enoyl-[acyl-carrier-protein] reductase (NADH) (n-C8:0) | H+ + NADH + Trans-Oct-2-enoyl-[acyl-carrier protein] -> NAD+ + Octanoyl-ACP (n-C8:0ACP) | cytosol | 2.3.1.- | WP_092746344.1 | -
3-oxoacyl-[acyl-carrier-protein] synthase (n-C10:0) | H+ + Malonyl-[acyl-carrier protein] + Octanoyl-ACP (n-C8:0ACP) -> 3-Oxodecanoyl-[acyl-carrier protein] + Acyl carrier protein + CO2 | cytosol | 2.3.1.86 | WP_092749496.1 | -
3-oxoacyl-[acyl-carrier-protein] reductase (n-C10:0) | 3-Oxodecanoyl-[acyl-carrier protein] + H+ + NADPH <-> (R)-3-Hydroxydecanoyl-[acyl-carrier protein] + NADP+ | cytosol | 2.3.1.86 | WP_092747617.1 or WP_092748230.1 or WP_092748276.1 | -
3-hydroxyacyl-[acyl-carrier-protein] dehydratase (n-C10:0) | (R)-3-Hydroxydecanoyl-[acyl-carrier protein] -> H2O + Trans-Dec-2-enoyl-[acyl-carrier protein] | cytosol | 4.2.1.59 | WP_092747136.1 | -
Enoyl-[acyl-carrier-protein] reductase (NADH) (n-C10:0) | H+ + NADH + Trans-Dec-2-enoyl-[acyl-carrier protein] -> Decanoyl-ACP (n-C10:0ACP) + NAD+ | cytosol | 2.3.1.- | WP_092746344.1 | -
3-oxoacyl-[acyl-carrier-protein] synthase (n-C12:0) | Decanoyl-ACP (n-C10:0ACP) + H+ + Malonyl-[acyl-carrier protein] -> 3-Oxododecanoyl-[acyl-carrier protein] + Acyl carrier protein + CO2 | cytosol | 2.3.1.86 | WP_092749496.1 | -
3-oxoacyl-[acyl-carrier-protein] reductase (n-C12:0) | 3-Oxododecanoyl-[acyl-carrier protein] + H+ + NADPH <-> (R)-3-Hydroxydodecanoyl-[acyl-carrier protein] + NADP+ | cytosol | 2.3.1.86 | WP_092747617.1 or WP_092748230.1 or WP_092748276.1 | -
3-hydroxyacyl-[acyl-carrier-protein] dehydratase (n-C12:0) | (R)-3-Hydroxydodecanoyl-[acyl-carrier protein] -> H2O + Trans-Dodec-2-enoyl-[acyl-carrier protein] | cytosol | 4.2.1.59 | WP_092747136.1 | -
Enoyl-[acyl-carrier-protein] reductase (NADH) (n-C12:0) | H+ + NADH + Trans-Dodec-2-enoyl-[acyl-carrier protein] -> Dodecanoyl-ACP (n-C12:0ACP) + NAD+ | cytosol | 2.3.1.- | WP_092746344.1 | -
3-oxoacyl-[acyl-carrier-protein] synthase (n-C14:0) | Dodecanoyl-ACP (n-C12:0ACP) + H+ + Malonyl-[acyl-carrier protein] -> 3-Oxotetradecanoyl-[acyl-carrier protein] + Acyl carrier protein + CO2 | cytosol | 2.3.1.86 | WP_092749496.1 | -
3-oxoacyl-[acyl-carrier-protein] reductase (n-C14:0) | 3-Oxotetradecanoyl-[acyl-carrier protein] + H+ + NADPH <-> (R)-3-Hydroxytetradecanoyl-[acyl-carrier protein] + NADP+ | cytosol | 2.3.1.86 | WP_092747617.1 or WP_092748230.1 or WP_092748276.1 | -
3-hydroxyacyl-[acyl-carrier-protein] dehydratase (n-C14:0) | (R)-3-Hydroxytetradecanoyl-[acyl-carrier protein] -> H2O + Trans-Tetradec-2-enoyl-[acyl-carrier protein] | cytosol | 4.2.1.59 | WP_092747136.1 | -
Enoyl-[acyl-carrier-protein] reductase (NADH) (n-C14:0) | H+ + NADH + Trans-Tetradec-2-enoyl-[acyl-carrier protein] -> Myristoyl-ACP (n-C14:0ACP) + NAD+ | cytosol | 2.3.1.- | WP_092746344.1 | -
3-oxoacyl-[acyl-carrier-protein] synthase (n-C16:0) | H+ + Malonyl-[acyl-carrier protein] + Myristoyl-ACP (n-C14:0ACP) -> 3-Oxohexadecanoyl-[acyl-carrier protein] + Acyl carrier protein + CO2 | cytosol | 2.3.1.86 | WP_092749496.1 | -
3-oxoacyl-[acyl-carrier-protein] reductase (n-C16:0) | 3-Oxohexadecanoyl-[acyl-carrier protein] + H+ + NADPH <-> R-3-hydroxypalmitoyl-[acyl-carrier protein] + NADP+ | cytosol | 2.3.1.86 | WP_092747617.1 or WP_092748230.1 or WP_092748276.1 | -
3-hydroxyacyl-[acyl-carrier-protein] dehydratase (n-C16:0) | R-3-hydroxypalmitoyl-[acyl-carrier protein] -> H2O + Trans-Hexadec-2-enoyl-[acyl-carrier protein] | cytosol | 4.2.1.59 | WP_092747136.1 | -
Enoyl-[acyl-carrier-protein] reductase (NADH) (n-C16:0) | H+ + NADH + Trans-Hexadec-2-enoyl-[acyl-carrier protein] -> NAD+ + Palmitoyl-ACP (n-C16:0ACP) | cytosol | 1.3.1.9 | WP_092746344.1 | -
3-oxoacyl-[acyl-carrier-protein] synthase (n-C18:0) | H+ + Malonyl-[acyl-carrier protein] + Palmitoyl-ACP (n-C16:0ACP) -> 3-Oxooctadecanoyl-[acyl-carrier protein] + Acyl carrier protein + CO2 | cytosol | 2.3.1.41 | WP_092749496.1 | -
3-oxoacyl-[acyl-carrier-protein] reductase (n-C18:0) | 3-Oxooctadecanoyl-[acyl-carrier protein] + H+ + NADPH <-> (R)-3-Hydroxyoctadecanoyl-[acyl-carrier protein] + NADP+ | cytosol | 1.1.1.100 | WP_092747617.1 or WP_092748230.1 or WP_092748276.1 | -
3-hydroxyacyl-[acyl-carrier-protein] dehydratase (n-C18:0) | (R)-3-Hydroxyoctadecanoyl-[acyl-carrier protein] -> H2O + Trans-octadec-2-enoyl-[acyl-carrier protein] | cytosol | 4.2.1.61 | WP_092747136.1 | -
Enoyl-[acyl-carrier-protein] reductase (NADH) (n-C18:0) | H+ + NADH + Trans-octadec-2-enoyl-[acyl-carrier protein] -> NAD+ + Octadecanoyl-ACP (n-C18:0ACP) | cytosol | 1.3.1.9 | WP_092746344.1 | -
Enoyl-[acyl-carrier-protein] reductase (NADPH) (n-C18:0) | H+ + NADPH + Trans-octadec-2-enoyl-[acyl-carrier protein] -> NADP+ + Octadecanoyl-ACP (n-C18:0ACP) | cytosol | 1.3.1.10 | WP_092746344.1 | -
Acyl-[acyl-carrier-protein] synthetase (n-C14:0) | Acyl carrier protein + ATP + Tetradecanoate (n-C14:0) -> AMP + Myristoyl-ACP (n-C14:0ACP) + Diphosphate | cytosol | 6.2.1.20 | WP_092747372.1 or WP_092748796.1 | -
Acyl-[acyl-carrier-protein] synthetase  (n-C14:1) | Acyl carrier protein + ATP + Tetradecenoate (n-C14:1) -> AMP + Diphosphate + Cis-tetradec-7-enoyl-[acyl-carrier protein] (n-C14:1) | cytosol | 6.2.1.20 | WP_092747372.1 or WP_092748796.1 | -
3-oxoacyl-[acyl-carrier-protein] synthase (n-C16:1) | H+ + Malonyl-[acyl-carrier protein] + Cis-tetradec-7-enoyl-[acyl-carrier protein] (n-C14:1) -> 3-oxo-cis-palm-9-eoyl-[acyl-carrier protein] + Acyl carrier protein + CO2 | cytosol | 2.3.1.41 | WP_092749496.1 | -
3-oxoacyl-[acyl-carrier-protein] reductase (n-C16:1) | 3-oxo-cis-palm-9-eoyl-[acyl-carrier protein] + H+ + NADPH -> (R)-3-hydroxy-cis-palm-9-eoyl-[acyl-carrier protein] + NADP+ | cytosol | 1.1.1.100 | WP_092747617.1 or WP_092748230.1 or WP_092748276.1 | -
3-hydroxyacyl-[acyl-carrier-protein] dehydratase (n-C16:1) | (R)-3-hydroxy-cis-palm-9-eoyl-[acyl-carrier protein] -> H2O + Trans-3-cis-9-palmitoleoyl-[acyl-carrier protein] | cytosol | 4.2.1.61 | WP_092747136.1 | -
Enoyl-[acyl-carrier-protein] reductase (NADH) (n-C16:1) | H+ + NADH + Trans-3-cis-9-palmitoleoyl-[acyl-carrier protein] -> Cis-hexadec-9-enoyl-[acyl-carrier protein] (n-C16:1) + NAD+ | cytosol | 1.3.1.9 | WP_092746344.1 | -
3-oxoacyl-[acyl-carrier-protein] synthase (n-C18:1) | H+ + Cis-hexadec-9-enoyl-[acyl-carrier protein] (n-C16:1) + Malonyl-[acyl-carrier protein] -> 3-oxo-cis-vacc-11-enoyl-[acyl-carrier protein] + Acyl carrier protein + CO2 | cytosol | 2.3.1.179 | WP_092749496.1 | -
3-oxoacyl-[acyl-carrier-protein] reductase (n-C18:1) | 3-oxo-cis-vacc-11-enoyl-[acyl-carrier protein] + H+ + NADPH -> (R)-3-hydroxy-cis-vacc-11-enoyl-[acyl-carrier protein] + NADP+ | cytosol | 1.1.1.100 | WP_092747617.1 or WP_092748230.1 or WP_092748276.1 | -
3-hydroxyacyl-[acyl-carrier-protein] dehydratase (n-C18:1) | (R)-3-hydroxy-cis-vacc-11-enoyl-[acyl-carrier protein] -> H2O + Trans-3-cis-11-vacceoyl-[acyl-carrier protein] | cytosol | 4.2.1.61 | WP_092747136.1 | -
Enoyl-[acyl-carrier-protein] reductase (NADH) (n-C18:1) | H+ + NADH + Trans-3-cis-11-vacceoyl-[acyl-carrier protein] -> NAD+ + Cis-octadec-11-enoyl-[acyl-carrier protein] (n-C18:1) | cytosol | 1.3.1.9 | WP_092746344.1 | -
Enoyl-[acyl-carrier-protein] reductase (NADPH) (n-C18:1) | H+ + NADPH + Trans-3-cis-11-vacceoyl-[acyl-carrier protein] -> NADP+ + Cis-octadec-11-enoyl-[acyl-carrier protein] (n-C18:1) | cytosol | 1.3.1.10 | WP_092746344.1 | -
Acyl-[acyl-carrier-protein] synthetase  (n-C16:0) | Acyl carrier protein + ATP + Hexadecanoate (n-C16:0) -> AMP + Palmitoyl-ACP (n-C16:0ACP) + Diphosphate | cytosol | 6.2.1.20 | WP_092747372.1 or WP_092748796.1 | -
Acyl-[acyl-carrier-protein] synthetase  (n-C16:1) | Acyl carrier protein + ATP + Hexadecenoate (n-C16:1) -> AMP + Cis-hexadec-9-enoyl-[acyl-carrier protein] (n-C16:1) + Diphosphate | cytosol | - | WP_092747372.1 or WP_092748796.1 | -
Acyl-[acyl-carrier-protein] synthetase  (n-C18:1) | Acyl carrier protein + ATP + Octadecenoate (n-C18:1) -> AMP + Cis-octadec-11-enoyl-[acyl-carrier protein] (n-C18:1) + Diphosphate | cytosol | - | WP_092747372.1 or WP_092748796.1 | -
Acyl-[acyl-carrier-protein] synthetase  (n-C18:0) | Acyl carrier protein + ATP + Octadecanoate (n-C18:0) -> AMP + Octadecanoyl-ACP (n-C18:0ACP) + Diphosphate | cytosol | 6.2.1.20 | WP_092747372.1 or WP_092748796.1 | -
Acyl-[acyl-carrier-protein] synthetase  (n-C12:0) | Acyl carrier protein + ATP + Dodecanoate (n-C12:0) -> AMP + Dodecanoyl-ACP (n-C12:0ACP) + Diphosphate | cytosol | 6.2.1. | WP_092747372.1 or WP_092748796.1 | -
Acyl-[acyl-carrier-protein] synthetase  (n-C10:0) | Acyl carrier protein + ATP + Decanoate (n-C10:0) -> AMP + Decanoyl-ACP (n-C10:0ACP) + Diphosphate | cytosol | 6.2.1.20 | WP_092747372.1 or WP_092748796.1 | -
Acyl-[acyl-carrier-protein] synthetase  (n-C8:0) | Acyl carrier protein + ATP + Octanoate (n-C8:0) -> AMP + Octanoyl-ACP (n-C8:0ACP) + Diphosphate | cytosol | 6.2.1. | WP_092747372.1 or WP_092748796.1 | -
Enoyl-[acyl-carrier-protein] reductase (NADPH) (n-C16:1) | H+ + NADPH + Trans-3-cis-9-palmitoleoyl-[acyl-carrier protein] -> Cis-hexadec-9-enoyl-[acyl-carrier protein] (n-C16:1) + NADP+ | cytosol | 1.3.1.10 | WP_092746344.1 | -
Enoyl-[acyl-carrier-protein] reductase (NADPH) (n-C16:0) | H+ + NADPH + Trans-Hexadec-2-enoyl-[acyl-carrier protein] -> NADP+ + Palmitoyl-ACP (n-C16:0ACP) | cytosol | 1.3.1.10 | WP_092746344.1 | -
Enoyl-[acyl-carrier-protein] reductase (NADPH) (n-C14:0) | H+ + NADPH + Trans-Tetradec-2-enoyl-[acyl-carrier protein] -> Myristoyl-ACP (n-C14:0ACP) + NADP+ | cytosol | 2.3.1.86 | WP_092746344.1 | -
Enoyl-[acyl-carrier-protein] reductase (NADPH) (n-C12:0) | H+ + NADPH + Trans-Dodec-2-enoyl-[acyl-carrier protein] -> Dodecanoyl-ACP (n-C12:0ACP) + NADP+ | cytosol | 2.3.1.86 | WP_092746344.1 | -
Enoyl-[acyl-carrier-protein] reductase (NADPH) (n-C10:0) | H+ + NADPH + Trans-Dec-2-enoyl-[acyl-carrier protein] -> Decanoyl-ACP (n-C10:0ACP) + NADP+ | cytosol | 2.3.1.86 | WP_092746344.1 | -
Trans-2-decenoyl-ACP isomerase | Trans-Dec-2-enoyl-[acyl-carrier protein] <-> Cis-dec-3-enoyl-[acyl-carrier protein] (n-C10:1) | cytosol | - | - | -
3-oxoacyl-[acyl-carrier-protein] synthase (n-C12:1) | Cis-dec-3-enoyl-[acyl-carrier protein] (n-C10:1) + H+ + Malonyl-[acyl-carrier protein] -> 3-oxo-cis-dodec-5-enoyl-[acyl-carrier protein] + Acyl carrier protein + CO2 | cytosol | 2.3.1.41 | WP_092749496.1 | -
3-oxoacyl-[acyl-carrier-protein] reductase (n-C12:1) | 3-oxo-cis-dodec-5-enoyl-[acyl-carrier protein] + H+ + NADPH -> (R)-3-hydroxy-cis-dodec-5-enoyl-[acyl-carrier protein] + NADP+ | cytosol | 1.1.1.100 | WP_092747617.1 or WP_092748230.1 or WP_092748276.1 | -
3-hydroxyacyl-[acyl-carrier-protein] dehydratase (n-C12:1) | (R)-3-hydroxy-cis-dodec-5-enoyl-[acyl-carrier protein] -> H2O + Trans-3-cis-5-dodecenoyl-[acyl-carrier protein] | cytosol | 4.2.1.61 | WP_092747136.1 | -
Enoyl-[acyl-carrier-protein] reductase (NADH) (n-C12:1) | H+ + NADH + Trans-3-cis-5-dodecenoyl-[acyl-carrier protein] -> Cis-dodec-5-enoyl-[acyl-carrier protein] (n-C12:1) + NAD+ | cytosol | 1.3.1.9 | WP_092746344.1 | -
3-oxoacyl-[acyl-carrier-protein] synthase (n-C14:1) | Cis-dodec-5-enoyl-[acyl-carrier protein] (n-C12:1) + H+ + Malonyl-[acyl-carrier protein] -> 3-oxo-cis-myristol-7-eoyl-[acyl-carrier protein] + Acyl carrier protein + CO2 | cytosol | 2.3.1.41 | WP_092749496.1 | -
3-oxoacyl-[acyl-carrier-protein] reductase (n-C14:1) | 3-oxo-cis-myristol-7-eoyl-[acyl-carrier protein] + H+ + NADPH -> (R)-3-hydroxy-cis-myristol-7-eoyl-[acyl-carrier protein] + NADP+ | cytosol | 1.1.1.100 | WP_092747617.1 or WP_092748230.1 or WP_092748276.1 | -
3-hydroxyacyl-[acyl-carrier-protein] dehydratase (n-C14:1) | (R)-3-hydroxy-cis-myristol-7-eoyl-[acyl-carrier protein] -> H2O + Trans-3-cis-7-myristoleoyl-[acyl-carrier protein] | cytosol | 4.2.1.61 | WP_092747136.1 | -
Enoyl-[acyl-carrier-protein] reductase (NADH) (n-C14:1) | H+ + NADH + Trans-3-cis-7-myristoleoyl-[acyl-carrier protein] -> NAD+ + Cis-tetradec-7-enoyl-[acyl-carrier protein] (n-C14:1) | cytosol | 1.3.1.9 | WP_092746344.1 | -
Enoyl-[acyl-carrier-protein] reductase (NADPH) (n-C14:1) | H+ + NADPH + Trans-3-cis-7-myristoleoyl-[acyl-carrier protein] -> NADP+ + Cis-tetradec-7-enoyl-[acyl-carrier protein] (n-C14:1) | cytosol | 1.3.1.10 | WP_092746344.1 | -
Enoyl-[acyl-carrier-protein] reductase (NADPH) (n-C12:1) | H+ + NADPH + Trans-3-cis-5-dodecenoyl-[acyl-carrier protein] -> Cis-dodec-5-enoyl-[acyl-carrier protein] (n-C12:1) + NADP+ | cytosol | 1.3.1.10 | WP_092746344.1 | -
Enoyl-[acyl-carrier-protein] reductase (NADPH) (n-C8:0) | H+ + NADPH + Trans-Oct-2-enoyl-[acyl-carrier protein] -> NADP+ + Octanoyl-ACP (n-C8:0ACP) | cytosol | 2.3.1.86 | WP_092746344.1 | -
Enoyl-[acyl-carrier-protein] reductase (NADPH) (n-C6:0) | H+ + NADPH + Trans-Hex-2-enoyl-[acyl-carrier protein] -> Hexanoyl-ACP (n-C6:0ACP) + NADP+ | cytosol | 2.3.1.86 | WP_092746344.1 | -
Enoyl-[acyl-carrier-protein] reductase (NADPH) (n-C4:0) | But-2-enoyl-[acyl-carrier protein] + H+ + NADPH -> Butyryl-ACP (n-C4:0ACP) + NADP+ | cytosol | 2.3.1.86 | WP_092746344.1 | -
D-alanine-D-alanine ligase (reversible) | 2 D-Alanine + ATP <-> ADP + D-Alanyl-D-alanine + H+ + Phosphate | cytosol | 6.3.2.4 | WP_092746515.1 | -
UDP-N-acetylmuramoyl-L-alanyl-D-glutamyl-meso-2,6-diaminopimeloyl-D-alanyl-D-alanine synthetase | D-Alanyl-D-alanine + ATP + UDP-N-acetylmuramoyl-L-alanyl-D-gamma-glutamyl-meso-2,6-diaminopimelate -> ADP + H+ + Phosphate + UDP-N-acetylmuramoyl-L-alanyl-D-glutamyl-meso-2,6-diaminopimeloyl-D-alanyl-D-alanine | cytosol | 6.3.2.10 | WP_092746454.1 | -
Phospho-N-acetylmuramoyl-pentapeptide-transferase (meso-2,6-diaminopimelate) | Undecaprenyl phosphate + UDP-N-acetylmuramoyl-L-alanyl-D-glutamyl-meso-2,6-diaminopimeloyl-D-alanyl-D-alanine -> Undecaprenyl-diphospho-N-acetylmuramoyl-L-alanyl-D-glutamyl-meso-2,6-diaminopimeloyl-D-alanyl-D-alanine + UMP | cytosol | 2.7.8.13 | WP_092746453.1 | -
UDP-N-acetylglucosamine-N-acetylmuramyl-(pentapeptide)pyrophosphoryl-undecaprenol N-acetylglucosamine transferase | UDP-N-acetyl-D-glucosamine + Undecaprenyl-diphospho-N-acetylmuramoyl-L-alanyl-D-glutamyl-meso-2,6-diaminopimeloyl-D-alanyl-D-alanine -> H+ + Undecaprenyl-diphospho-N-acetylmuramoyl-(N-acetylglucosamine)-L-ala-D-glu-meso-2,6-diaminopimeloyl-D-ala-D-ala + UDP | cytosol | 2.4.1.227 | WP_092746516.1 | -
Fatty-acid-CoA ligase (decanoate transport via vectoral Co-A coupling) | ATP [cytosol] + CoA [cytosol] + Decanoate (n-C10:0) [periplasm] + H+ [periplasm] -> AMP [cytosol] + Decanoyl-CoA (n-C10:0CoA) [cytosol] + H+ [cytosol] + Diphosphate [cytosol] | several | - | WP_092748286.1 | -
Fatty-acid-CoA thioesterase (decanoate) | Decanoyl-CoA (n-C10:0CoA) + H2O -> CoA + Decanoate (n-C10:0) + H+ | cytosol | 3.1.2.2 | WP_092749872.1 | -
Fatty-acid-CoA ligase (dodecanoate transport via vectoral Co-A coupling) | ATP [cytosol] + CoA [cytosol] + Dodecanoate (n-C12:0) [periplasm] + H+ [periplasm] -> AMP [cytosol] + Dodecanoyl-CoA (n-C12:0CoA) [cytosol] + H+ [cytosol] + Diphosphate [cytosol] | several | - | WP_092748286.1 | -
Fatty-acid-CoA thioesterase (dodecanoate) | Dodecanoyl-CoA (n-C12:0CoA) + H2O -> CoA + Dodecanoate (n-C12:0) + H+ | cytosol | 3.1.2.2 | WP_092749872.1 | -
Fatty-acid-CoA ligase (tetradecanoate transport via vectoral Co-A coupling) | ATP [cytosol] + CoA [cytosol] + H+ [periplasm] + Tetradecanoate (n-C14:0) [periplasm] -> AMP [cytosol] + H+ [cytosol] + Diphosphate [cytosol] + Tetradecanoyl-CoA (n-C14:0CoA) [cytosol] | several | - | WP_092748286.1 | -
Fatty-acid-CoA thioesterase (tetradecanoate) | H2O + Tetradecanoyl-CoA (n-C14:0CoA) -> CoA + H+ + Tetradecanoate (n-C14:0) | cytosol | 3.1.2.2 | WP_092747336.1 or WP_092749872.1 | -
Fatty-acid-CoA ligase (tetradecenoate transport via vectoral Co-A coupling) | ATP [cytosol] + CoA [cytosol] + H+ [periplasm] + Tetradecenoate (n-C14:1) [periplasm] -> AMP [cytosol] + H+ [cytosol] + Diphosphate [cytosol] + Tetradecenoyl-CoA (n-C14:1CoA) [cytosol] | several | - | WP_092748286.1 | -
Fatty-acid-CoA thioesterase (tetradecenoate) | H2O + Tetradecenoyl-CoA (n-C14:1CoA) -> CoA + H+ + Tetradecenoate (n-C14:1) | cytosol | - | WP_092749872.1 | -
Fatty-acid-CoA ligase (hexadecanoate transport via vectoral Co-A coupling) | ATP [cytosol] + CoA [cytosol] + H+ [periplasm] + Hexadecanoate (n-C16:0) [periplasm] -> AMP [cytosol] + H+ [cytosol] + Palmitoyl-CoA (n-C16:0CoA) [cytosol] + Diphosphate [cytosol] | several | - | WP_092748286.1 | -
Fatty-acid-CoA thioesterase (hexadecanoate) | H2O + Palmitoyl-CoA (n-C16:0CoA) -> CoA + H+ + Hexadecanoate (n-C16:0) | cytosol | 3.1.2.22 | WP_092747336.1 or WP_092749872.1 | -
Fatty-acid-CoA ligase (hexadecenoate transport via vectoral Co-A coupling) | ATP [cytosol] + CoA [cytosol] + H+ [periplasm] + Hexadecenoate (n-C16:1) [periplasm] -> AMP [cytosol] + H+ [cytosol] + Hexadecenoyl-CoA (n-C16:1CoA) [cytosol] + Diphosphate [cytosol] | several | - | WP_092748286.1 | -
Fatty-acid-CoA thioesterase (hexadecenoate) | H2O + Hexadecenoyl-CoA (n-C16:1CoA) -> CoA + H+ + Hexadecenoate (n-C16:1) | cytosol | - | WP_092747336.1 or WP_092749872.1 | -
Fatty-acid-CoA ligase (octadecanoate transport via vectoral Co-A coupling) | ATP [cytosol] + CoA [cytosol] + H+ [periplasm] + Octadecanoate (n-C18:0) [periplasm] -> AMP [cytosol] + H+ [cytosol] + Diphosphate [cytosol] + Stearoyl-CoA (n-C18:0CoA) [cytosol] | several | - | WP_092748286.1 | -
Fatty-acid-CoA thioesterase (octadecanoate) | H2O + Stearoyl-CoA (n-C18:0CoA) -> CoA + H+ + Octadecanoate (n-C18:0) | cytosol | 3.1.2.2 | WP_092749872.1 | -
Fatty-acid-CoA ligase (octadecenoate transport via vectoral Co-A coupling) | ATP [cytosol] + CoA [cytosol] + H+ [periplasm] + Octadecenoate (n-C18:1) [periplasm] -> AMP [cytosol] + H+ [cytosol] + Octadecenoyl-CoA (n-C18:1CoA) [cytosol] + Diphosphate [cytosol] | several | - | WP_092748286.1 | -
Fatty-acid-CoA thioesterase (octadecenoate) | H2O + Octadecenoyl-CoA (n-C18:1CoA) -> CoA + H+ + Octadecenoate (n-C18:1) | cytosol | - | WP_092749872.1 | -
Fatty-acid-CoA ligase (hexanoate transport via vectoral Co-A coupling) | ATP [cytosol] + CoA [cytosol] + H+ [periplasm] + Hexanoate (n-C6:0) [periplasm] -> AMP [cytosol] + H+ [cytosol] + Hexanoyl-CoA (n-C6:0CoA) [cytosol] + Diphosphate [cytosol] | several | - | WP_092748286.1 | -
Fatty-acid-CoA thioesterase (hexanoate) | H2O + Hexanoyl-CoA (n-C6:0CoA) -> CoA + H+ + Hexanoate (n-C6:0) | cytosol | - | WP_092749872.1 | -
Fatty-acid-CoA ligase (octanoate transport via vectoral Co-A coupling) | ATP [cytosol] + CoA [cytosol] + H+ [periplasm] + Octanoate (n-C8:0) [periplasm] -> AMP [cytosol] + H+ [cytosol] + Octanoyl-CoA (n-C8:0CoA) [cytosol] + Diphosphate [cytosol] | several | - | WP_092748286.1 | -
Fatty-acid-CoA thioesterase (octanoate) | H2O + Octanoyl-CoA (n-C8:0CoA) -> CoA + H+ + Octanoate (n-C8:0) | cytosol | - | WP_092749872.1 | -
Glucosamine-1-phosphate N-acetyltransferase | Acetyl-CoA + D-Glucosamine 1-phosphate -> N-Acetyl-D-glucosamine 1-phosphate + CoA + H+ | cytosol | 2.3.1.157 | WP_092746580.1 | -
UDP-N-acetylglucosamine diphosphorylase | N-Acetyl-D-glucosamine 1-phosphate + H+ + UTP -> Diphosphate + UDP-N-acetyl-D-glucosamine | cytosol | 2.7.7.23 | WP_092746580.1 | -
UDP-N-acetylglucosamine 1-carboxyvinyltransferase | Phosphoenolpyruvate + UDP-N-acetyl-D-glucosamine -> Phosphate + UDP-N-acetyl-3-O-(1-carboxyvinyl)-D-glucosamine | cytosol | 2.5.1.7 | WP_092749334.1 | -
UDP-N-acetylenolpyruvoylglucosamine reductase | H+ + NADPH + UDP-N-acetyl-3-O-(1-carboxyvinyl)-D-glucosamine -> NADP+ + UDP-N-acetylmuramate | cytosol | 1.3.1.98 | WP_092747017.1 | -
UDP-N-acetylmuramoyl-L-alanine synthetase | L-Alanine + ATP + UDP-N-acetylmuramate -> ADP + H+ + Phosphate + UDP-N-acetylmuramoyl-L-alanine | cytosol | 6.3.2.8 | WP_092746692.1 | -
UDP-N-acetylmuramoyl-L-alanyl-D-glutamate synthetase | ATP + D-Glutamate + UDP-N-acetylmuramoyl-L-alanine -> ADP + H+ + Phosphate + UDP-N-acetylmuramoyl-L-alanyl-D-glutamate | cytosol | 6.3.2.9 | WP_092748336.1 | -
UDP-N-acetylmuramoyl-L-alanyl-D-glutamyl-meso-2,6-diaminopimelate synthetase | Meso-2,6-Diaminoheptanedioate + ATP + UDP-N-acetylmuramoyl-L-alanyl-D-glutamate -> ADP + H+ + Phosphate + UDP-N-acetylmuramoyl-L-alanyl-D-gamma-glutamyl-meso-2,6-diaminopimelate | cytosol | 6.3.2.13 | WP_092746455.1 | -
Alpha-D-glucose cytidylyltransferase | CTP + D-Glucose 1-phosphate + H+ <-> Diphosphate + CDP-glucose | cytosol | 2.7.7.33 | - | -
CDP glucose 4 6 dehydratase | CDP-glucose -> H2O + CDP-4-dehydro-6-deoxy-D-glucose | cytosol | 4.2.1.45 | - | -
CDP 4 dehydro 6 deoxyglucose reductase | H+ + NADH + CDP-4-dehydro-6-deoxy-D-glucose -> H2O + NAD+ + CDP-4-dehydro-3-6-dideoxy-D-glucose | cytosol | - | - | -
CDP abequose synthase | H+ + NADH + CDP-4-dehydro-3-6-dideoxy-D-glucose -> NAD+ + CDP-abequose | cytosol | - | - | -
Abequosyl transferase | CDP-abequose + Undecaprenyl diphosphate galactose-rhamnose-mannose -> CDP + H+ + Undecaprenyl diphosphate galactose-rhamnose-mannose-abequose | cytosol | - | - | -
O-antigen Acetyl-Transferase | Acetyl-CoA + Undecaprenyl diphosphate galactose-rhamnose-mannose-abequose -> CoA + Undecaprenyl diphosphate galactose-rhamnose-mannose-abequose-acetyl | cytosol | - | - | -
Glucose-1-phosphate thymidylyltransferase | DTTP + D-Glucose 1-phosphate + H+ -> DTDPglucose + Diphosphate | cytosol | 2.7.7.24 | WP_092748119.1 | -
DTDPglucose 4,6-dehydratase | DTDPglucose -> DTDP-4-dehydro-6-deoxy-D-glucose + H2O | cytosol | 4.2.1.46 | WP_092748117.1 | -
DTDP-4-dehydrorhamnose 3,5-epimerase | DTDP-4-dehydro-6-deoxy-D-glucose -> DTDP-4-dehydro-6-deoxy-L-mannose | cytosol | 5.1.3.13 | WP_092748121.1 | -
DTDP-4-dehydrorhamnose reductase | DTDP-4-dehydro-6-deoxy-L-mannose + H+ + NADPH -> DTDP-L-rhamnose + NADP+ | cytosol | 1.1.1.133 | WP_092748372.1 | -
Rhamnosyl transferase | DTDP-L-rhamnose + Undecaprenyl diphosphate galactose -> DTDP + H+ + Undecaprenyl diphosphate galactose-rhamnose | cytosol | - | - | -
Mannosyl transferase | GDP-D-mannose + Undecaprenyl diphosphate galactose-rhamnose -> GDP + H+ + Undecaprenyl diphosphate galactose-rhamnose-mannose | cytosol | - | - | -
UTP-glucose-1-phosphate uridylyltransferase (irreversible) | D-Glucose 1-phosphate + H+ + UTP -> Diphosphate + UDPglucose | cytosol | 2.7.7.9 | WP_092749663.1 | -
UDPglucose 6-dehydrogenase | H2O + 2 NAD+ + UDPglucose -> 3 H+ + 2 NADH + UDP-D-glucuronate | cytosol | 1.1.1.22 | WP_092749591.1 | -
Glutamine-fructose-6-phosphate transaminase | D-Fructose 6-phosphate + L-Glutamine -> D-Glucosamine 6-phosphate + L-Glutamate | cytosol | 2.6.1.16 | WP_092746581.1 | -
Phosphoglucosamine mutase | D-Glucosamine 1-phosphate <-> D-Glucosamine 6-phosphate | cytosol | 5.4.2.10 | WP_092748157.1 | -
Glutamate racemase | D-Glutamate <-> L-Glutamate | cytosol | 5.1.1.3 | WP_092746362.1 | -
Mannose-1-phosphate guanylyltransferase (GDP) | GDP + H+ + D-Mannose 1-phosphate -> GDP-D-mannose + Phosphate | cytosol | 2.7.7.22 | WP_092748136.1 or WP_092749312.1 | -
Myo-inositol 1-phosphatase | H2O + 1D-myo-Inositol 1-phosphate -> Myo-Inositol + Phosphate | cytosol | 3.1.3.25 | WP_092750029.1 | -
Undecaprenyl-diphosphatase | H2O + Undecaprenyl diphosphate -> H+ + Phosphate + Undecaprenyl phosphate | cytosol | - | WP_092749350.1 or WP_092749793.1 | -
Undecaprenol-phosphate galactosephosphotransferase | 2 H+ + Undecaprenyl phosphate + UDPgalactose -> UMP + Undecaprenyl diphosphate galactose | cytosol | - | - | -
Undecaprenyl phosphate 4-amino-4-deoxy L-arabinose synthase | Undecaprenyl phosphate + Uridine 5''-diphospho-{beta}-4-deoxy-4-amino-L-arabinose -> Undecaprenyl phosphate-4-amino-4-deoxy-L-arabinose + UDP | cytosol | - | WP_092746522.1 | -
Undecaprenyl-diphosphatase (periplasm) | H2O + Undecaprenyl diphosphate -> H+ + Phosphate + Undecaprenyl phosphate | extracellular space | - | WP_092749793.1 | -